One subsystem of Gut microbiome atlas model msp_0049, a genome-scale metabolic model of unclassified Lachnoclostridium (metagenomic species pangenome msp_0049): 5 reactions.
The model file names no subsystems; reactions are grouped by the subsystem or pathway that their identifiers have in BiGG, VMH, KEGG or MetaCyc, so a group may be only a fragment of its pathway.

- O2 + 3-Vinylcatechol → H+ + 2-Hydroxy-6-oxoocta-2,4,7-trienoate in the cytosol. rxn03704 (EC 1.13.11.2), no gene assigned.
- H2O + 2-Hydroxy-6-oxoocta-2,4,7-trienoate → H+ + Acrylate + Oxopent-4-enoate in the cytosol. 2-Hydroxy-6-oxoocta-2,4,7-trienoate formylhydrolase (EC 3.7.1.9), no gene assigned.
- Acetate + Lactoyl-CoA ⇌ Acetyl-CoA + L-Lactate in the cytosol. rxn03798 (EC 2.8.3.1), no gene assigned.
- H2O + Acrylamide → NH3 + Acrylate in the cytosol. AMID5 (EC 3.5.1.4), no gene assigned.
- NH3 + PACT → 2 H2O + H+ + Benzyl cyanide in the cytosol. phenylacetonitrile aminohydrolase (EC 3.5.5.1), no gene assigned.

Subsystem: Styrene degradation